Organism: Quercus suber

Inferred computationally, by protein orthology, from the curated rice pathway; names of forms and residue numbers follow that pathway's proteins.

Steps in order:

1. aspartate kinase
Inputs: L-Asp + ATP
Outputs: L-aspartyl-4-phosphate + ADP
Location: cytosol
Enzyme or catalyst: aspartate kinase, aspartate kinase activity (EC 2.7.2.4)
Where:
  L-Asp = L-aspartate(1-)
  L-aspartyl-4-phosphate = 4-phospho-L-aspartic acid
  aspartate kinase = any of Homologues of aspartokinase (LOC_OS03G63330.1), gene-CFP56_47008
  Homologues of aspartokinase (LOC_OS03G63330.1) = any of gene-CFP56_15899, gene-CFP56_22585
Next: step 2
Leads on, in another pathway, to: aspartate-semialdehyde dehydrogenase plastidic

2. aspartate-semialdehyde dehydrogenase
Inputs: L-aspartyl-4-phosphate + NADPH + H+
Outputs: L-aspartate-semialdehyde + NADP+ + Pi
Location: cytosol
Enzyme or catalyst: aspartate-semialdehyde dehydrogenase, aspartate-semialdehyde dehydrogenase (NADP+) activity (EC 1.2.1.11)
Where:
  L-aspartate-semialdehyde = L-aspartic 4-semialdehyde
  aspartate-semialdehyde dehydrogenase = any of gene-CFP56_58077, gene-CFP56_02267
Next: step 3
Leads on, in another pathway, to: dihydrodipicolinate synthase

3. homoserine dehydrogenase
Inputs: L-aspartate-semialdehyde + H+ + NAD(P)H
Outputs: homoserine + NAD(P)+
Location: cytosol
Enzyme or catalyst: homoserine dehydrogenase, homoserine dehydrogenase activity (EC 1.1.1.3)
Where:
  NAD(P)H = any of NADH, NADPH
  homoserine = L-homoserine
  NAD(P)+ = any of NAD+, NADP+
  homoserine dehydrogenase = any of gene-CFP56_40195, gene-CFP56_47008
Leads on, in another pathway, to: homoserine kinase

Members (6): gene-CFP56_02267, gene-CFP56_15899, gene-CFP56_22585, gene-CFP56_40195, gene-CFP56_47008, gene-CFP56_58077

Pathway: Homoserine biosynthesis
Plant Reactome R-QSU-1119295; GO: L-homoserine biosynthetic process (GO:0009090)

Parent pathway: Amino acid biosynthesis